Organism: Arabidopsis thaliana
Source: MapMan bin assignment (PLAZA 5.0)

Genes assigned to this bin (1):
- nad6 (NADH dehydrogenase subunit 6)

MapMan bin: Cellular respiration > oxidative phosphorylation > NADH dehydrogenase complex > module P (proton translocation) > component ND6/NQO10
Identifier: 2.4.1.3.7
Parent bin: Cellular respiration > oxidative phosphorylation > NADH dehydrogenase complex > module P (proton translocation)
